# Protein modification > phosphorylation > CMGC protein kinase superfamily > CK-II protein kinase heterodimer > catalytic subunit alpha

Organism: Petunia axillaris
Source: MapMan bin assignment (PLAZA 5.0)

Genes assigned to this bin (3):
- Peaxi162Scf00365g00095
- Peaxi162Scf00790g00017
- Peaxi162Scf00264g00324

Identifier: 18.4.3.9.1
Parent bin: Protein modification > phosphorylation > CMGC protein kinase superfamily > CK-II protein kinase heterodimer
